Response to Drought

Organism: Oryza sativa Indica Group
Source: Plant Reactome R-OSI-9623744

Inferred computationally, by protein orthology, from the curated rice pathway; names of forms and residue numbers follow that pathway's proteins.

Parent pathway: Responses to stimuli: abiotic stimuli and stresses
Sub-pathways:
- HSFA7/ HSFA6B-regulatory network-induced by drought and ABA.
- Abscisic acid (ABA) mediated signaling

Participating genes (sub-pathways included) (12): BGIOSGA004789, BGIOSGA006796, BGIOSGA008829, BGIOSGA010254, BGIOSGA011032, BGIOSGA013621, BGIOSGA016963, BGIOSGA016994, BGIOSGA017453, BGIOSGA017659, BGIOSGA030517, BGIOSGA035923